Nitrogen metabolism in Micromonas pusilla CCMP1545

Class: Energy metabolism. Proteins placed by automatic annotation (unreviewed entries).

Member: glutamate synthase (NADH) (EC 1.4.1.14). Genes: GLT (MICPUCDRAFT_57115, C1MQ07)
  2 L-glutamate + NAD(+) = L-glutamine + 2-oxoglutarate + NADH + H(+) [RHEA:13753]
Other members. Genes: GLU (MICPUCDRAFT_70244, C1N6Y3)
